One subsystem of Clostridium_sp__KNHs209_SEED_model (LuisSoares/MMinte), a genome-scale metabolic model of Kineothrix alysoides: 5 reactions and 7 genes.
The model file names no subsystems; reactions are grouped by the subsystem or pathway that their identifiers have in BiGG, VMH, KEGG or MetaCyc, so a group may be only a fragment of its pathway.

1. 3 Sulfo L alanine carboxy lyase taurine forming, EC 4.1.1.-, 4.1.1.15, 4.1.1.29
   H+ + L-Cysteate ⇌ CO2 + Taurine  (cytosol_0)
   Genes: fig|1469948.3.peg.3621 or fig|1469948.3.peg.3052

2. L-arginine:taurine amidinotransferase, EC 2.1.4.1
   L-Arginine + Taurine ⇌ Ornithine + Taurocyamine  (cytosol_0)
   Genes: fig|1469948.3.peg.3150

3. Taurine:2-oxoglutarate aminotransferase, EC 2.6.1.55
   2-Oxoglutarate + Taurine ⇌ L-Glutamate + Sulfoacetaldehyde  (cytosol_0)
   Genes: fig|1469948.3.peg.3823

4. ATP:acetate phosphotransferase, EC 2.7.2.1, 2.7.2.15
   ATP + Acetate ⇌ ADP + Acetylphosphate  (cytosol_0)
   Genes: fig|1469948.3.peg.1208 or fig|1469948.3.peg.3335

5. acetyl CoA phosphate acetyltransferase, EC 2.3.1.8
   Phosphate + Acetyl-CoA ⇌ CoA + Acetylphosphate  (cytosol_0)
   Genes: fig|1469948.3.peg.1207

Genes: fig|1469948.3.peg.3621, fig|1469948.3.peg.3052, fig|1469948.3.peg.1208, fig|1469948.3.peg.3335, fig|1469948.3.peg.3150, fig|1469948.3.peg.1207, fig|1469948.3.peg.3823

Subsystem: Taurine and hypotaurine metabolism